L-homocysteine biosynthesis in Paraflavitalea soli

Class: Amino-acid biosynthesis. Proteins placed by automatic annotation (unreviewed entries).

Sub-pathway: L-homocysteine from S-adenosyl-L-homocysteine
Step 1 of 1: adenosylhomocysteinase (EC 3.13.2.1). Genes: ahcY (D3H65_17815, A0A3B7MMI2)
  S-adenosyl-L-homocysteine + H2O = L-homocysteine + adenosine [RHEA:21708]
